Organism: Vulcanisaeta distributa DSM 14429. Proteins placed by automatic annotation (unreviewed entries).

Other members. Genes: Vdis_1924 (E1QNK8), Vdis_0258 (E1QT75)

Pathway: fatty acid beta-oxidation (lipid metabolism) in Vulcanisaeta distributa DSM 14429.
